D-alanine biosynthesis in Mycobacterium terramassiliense

Class: Amino-acid biosynthesis. Proteins placed by automatic annotation (unreviewed entries).

Sub-pathway: D-alanine from L-alanine
Step 1 of 1: alanine racemase (EC 5.1.1.1). Genes: MTAB308_2225 (A0A2U3NB26)
  L-alanine = D-alanine [RHEA:20249]
